LPS core biosynthesis in Chryseobacterium antibioticum

Class: Bacterial outer membrane biogenesis. Proteins placed by automatic annotation (unreviewed entries).

Member: lipid IVA 3-deoxy-D-manno-octulosonic acid transferase (EC 2.4.99.12). Genes: HHL23_01025 (A0A7Y0AJB2)
  lipid IVA (E. coli) + CMP-3-deoxy-beta-D-manno-octulosonate = alpha-Kdo-(2->6)-lipid IVA (E. coli) + CMP + H(+) [RHEA:28066]
